Phosphate and sulfur in Altererythrobacter dongtanensis KCTC 22672
Subsystem of EMBL GEMs Altererythrobacter dongtanensis KCTC 22672, a genome-scale metabolic model of Altererythrobacter dongtanensis KCTC 22672. It holds 3 reactions and 1 gene.
The model file names no subsystems; reactions are grouped by the subsystem or pathway that their identifiers have in BiGG, VMH, KEGG or MetaCyc, so a group may be only a fragment of its pathway.

1. FmnRD dependent monooxygenase  methanesulfonate
   Methanesulfonate + O2 + Flavin mononucleotide reduced => Formaldehyde + FMN + H+ + H2O + Sulfite  (cytosol)
   Genes: WP_067674744.1

2. FMN dependent monooxygenase  hexanesulfonate
   O2 + Flavin mononucleotide reduced + Hexanesulfonate => FMN + H+ + H2O + Sulfite + Hexanal  (cytosol)
   Genes: WP_067674744.1

3. FMN dependent monooxygenase  taurine
   O2 + Taurine + Flavin mononucleotide reduced => FMN + H+ + H2O + Sulfite + Aminoacetaldehyde  (cytosol)
   Genes: WP_067674744.1